Cytoskeleton organisation > actin and tubulin folding > CCT chaperonin folding complex > subunit epsilon (CCT5)
Magnolia biondii, MapMan bin assignment (PLAZA 5.0)

Identifier: 20.3.1.5
Parent bin: Cytoskeleton organisation > actin and tubulin folding > CCT chaperonin folding complex

Genes assigned to this bin (1):
- MBI10_g17801_MAGBIO
